# Protein translocation > nucleus > nucleocytoplasmic transport > nuclear pore complex (NPC) > inner ring > scaffold nucleoporin (NUP155)

Organism: Schrenkiella parvula
Source: MapMan bin assignment (PLAZA 5.0)

Genes assigned to this bin (1):
- Sp1g13290

Identifier: 23.5.1.1.2.3
Parent bin: Protein translocation > nucleus > nucleocytoplasmic transport > nuclear pore complex (NPC) > inner ring
